Pathway: Carbon fixation in photosynthetic organisms - Penicillium digitatum
KEGG pathway pdp00710
Organism: Penicillium digitatum (Eukaryotes > Fungi > Ascomycetes > Eurotiomycetes)
Genes are placed on KEGG's reference pathway by orthology. The organism may not use every step.
Class: Metabolism > Energy metabolism

Reductive pentose phosphate cycle (Calvin cycle) (module M00165, partly present)
Step 1: CO2 + D-Ribulose 1,5-bisphosphate => 3-Phospho-D-glycerate. Reaction R00024. No gene is listed for this step.
Step 2: 3-Phospho-D-glycerate => 3-Phospho-D-glyceroyl phosphate. ATP + 3-Phospho-D-glycerate <=> ADP + 3-Phospho-D-glyceroyl phosphate (R01512, EC 2.7.2.3). Catalysed by phosphoglycerate kinase: PDIP_06120.
Step 3: 3-Phospho-D-glyceroyl phosphate => D-Glyceraldehyde 3-phosphate. D-Glyceraldehyde 3-phosphate + Orthophosphate + NAD+ <=> 3-Phospho-D-glyceroyl phosphate + NADH + H+ (R01061, EC 1.2.1.12). Catalysed by glyceraldehyde 3-phosphate dehydrogenase (phosphorylating): PDIP_47870.
Step 4: D-Glyceraldehyde 3-phosphate <=> Glycerone phosphate (R01015, EC 5.3.1.1). Catalysed by triosephosphate isomerase (TIM): PDIP_63640, PDIP_81910.
Step 5: D-Glyceraldehyde 3-phosphate + Glycerone phosphate => D-Fructose 1,6-bisphosphate. D-Fructose 1,6-bisphosphate <=> Glycerone phosphate + D-Glyceraldehyde 3-phosphate (R01068, EC 4.1.2.13). Catalysed by fructose-bisphosphate aldolase, class II: PDIP_57720, PDIP_74400.
Step 6: D-Fructose 1,6-bisphosphate => D-Fructose 6-phosphate. D-Fructose 1,6-bisphosphate + H2O <=> D-Fructose 6-phosphate + Orthophosphate (R00762, EC 3.1.3.11). Catalysed by fructose-1,6-bisphosphatase I: PDIP_34200.
Step 7: D-Fructose 6-phosphate + D-Glyceraldehyde 3-phosphate <=> D-Erythrose 4-phosphate + D-Xylulose 5-phosphate (R01067, EC 2.2.1.1). Catalysed by transketolase: PDIP_26620.
Step 8: D-Erythrose 4-phosphate + Glycerone phosphate => Sedoheptulose 1,7-bisphosphate. Sedoheptulose 1,7-bisphosphate <=> Glycerone phosphate + D-Erythrose 4-phosphate (R01829, EC 4.1.2.13). Catalysed by fructose-bisphosphate aldolase, class II: PDIP_57720, PDIP_74400.
Step 9: From the product of step 7: D-Erythrose 4-phosphate + D-Fructose 6-phosphate => Sedoheptulose 7-phosphate + D-Glyceraldehyde 3-phosphate. Sedoheptulose 7-phosphate + D-Glyceraldehyde 3-phosphate <=> D-Erythrose 4-phosphate + D-Fructose 6-phosphate (R08575, EC 2.2.1.2). Catalysed by transaldolase: PDIP_49670.
Step 10: From the product of step 8: Sedoheptulose 1,7-bisphosphate => Sedoheptulose 7-phosphate. Reaction R01845. No gene is listed for this step.
Step 11: Sedoheptulose 7-phosphate + D-Glyceraldehyde 3-phosphate <=> D-Ribose 5-phosphate + D-Xylulose 5-phosphate (R01641, EC 2.2.1.1). Catalysed by transketolase: PDIP_26620.
Step 12: D-Ribose 5-phosphate <=> D-Ribulose 5-phosphate (R01056, EC 5.3.1.6). Catalysed by ribose 5-phosphate isomerase B: PDIP_63630.
Step 13: From the product of step 11: D-Xylulose 5-phosphate => D-Ribulose 5-phosphate. D-Ribulose 5-phosphate <=> D-Xylulose 5-phosphate (R01529, EC 5.1.3.1). Catalysed by ribulose-phosphate 3-epimerase: PDIP_04720.
Step 14: D-Ribulose 5-phosphate => D-Ribulose 1,5-bisphosphate. Reaction R01523. No gene is listed for this step.

C4-dicarboxylic acid cycle, phosphoenolpyruvate carboxykinase type (module M00170, partly present)
Step 1: Phosphoenolpyruvate => Oxaloacetate. Reaction R00345. No gene is listed for this step.
Step 2: Oxaloacetate <=> L-Aspartate. L-Aspartate + 2-Oxoglutarate <=> Oxaloacetate + L-Glutamate (R00355, EC 2.6.1.1). Catalysed by aspartate aminotransferase, cytoplasmic: PDIP_40710, PDIP_61860, PDIP_65080; aspartate aminotransferase, mitochondrial: PDIP_24850.
Step 3: L-Aspartate <=> Oxaloacetate. Reaction R00355 (PDIP_40710, PDIP_61860, PDIP_65080, PDIP_24850), as in step 2 of module M00170.
Step 4: Oxaloacetate => Phosphoenolpyruvate. ATP + Oxaloacetate <=> ADP + Phosphoenolpyruvate + CO2 (R00341, EC 4.1.1.49). Catalysed by phosphoenolpyruvate carboxykinase (ATP): PDIP_36580.

Further reactions
Oxaloacetate => (S)-Malate. (S)-Malate + NAD+ <=> Oxaloacetate + NADH + H+ (R00342, EC 1.1.1.37). Catalysed by malate dehydrogenase: PDIP_18970, PDIP_47510.
Pyruvate <=> L-Alanine. L-Alanine + 2-Oxoglutarate <=> Pyruvate + L-Glutamate (R00258, EC 2.6.1.2). Catalysed by alanine transaminase: PDIP_36630.
(S)-Malate <=> Pyruvate + CO2. (S)-Malate + NADP+ <=> Pyruvate + CO2 + NADPH + H+ (R00216, EC 1.1.1.40). Catalysed by malate dehydrogenase (oxaloacetate-decarboxylating)(NADP+): PDIP_85150.

Other genes on the map
PDIP_38880: Ribose 5-phosphate isomerase
